Organism: Micromonospora eburnea. Proteins placed by automatic annotation (unreviewed entries).

Sub-pathway: D-glyceraldehyde 3-phosphate and glycerone phosphate from D-glucose
Step 2 of 4: glucose-6-phosphate isomerase (EC 5.3.1.9). Genes: pgi (GA0070604_2806, A0A1C6UI52)
  alpha-D-glucose 6-phosphate = beta-D-fructose 6-phosphate [RHEA:11816]
Step 3 of 4: diphosphate--fructose-6-phosphate 1-phosphotransferase (EC 2.7.1.90). Genes: pfp (GA0070604_4646, A0A1C6V7A9)
  beta-D-fructose 6-phosphate + diphosphate = beta-D-fructose 1,6-bisphosphate + phosphate + H(+) [RHEA:13613]
Step 4 of 4: fructose-bisphosphate aldolase (EC 4.1.2.13). Genes: GA0070604_0103 (A0A1C6TQ73)
  beta-D-fructose 1,6-bisphosphate = D-glyceraldehyde 3-phosphate + dihydroxyacetone phosphate [RHEA:14729]

Sub-pathway: D-glyceraldehyde 3-phosphate from glycerone phosphate
Step 1 of 1: triose-phosphate isomerase (EC 5.3.1.1). Genes: tpiA (GA0070604_4468, A0A1C6V595)
  D-glyceraldehyde 3-phosphate = dihydroxyacetone phosphate [RHEA:18585]

Sub-pathway: pyruvate from D-glyceraldehyde 3-phosphate
Step 2 of 5: phosphoglycerate kinase (EC 2.7.2.3). Genes: pgk (GA0070604_4469, A0A1C6V4P5)
  (2R)-3-phosphoglycerate + ATP = (2R)-3-phospho-glyceroyl phosphate + ADP [RHEA:14801]
Step 3 of 5: phosphoglycerate mutase (2,3-diphosphoglycerate-dependent) (EC 5.4.2.11); phosphoglycerate mutase (2,3-diphosphoglycerate-independent) (EC 5.4.2.12). Genes: gpmA (GA0070604_5814, A0A1C6VKL3)
  (2R)-2-phosphoglycerate = (2R)-3-phosphoglycerate [RHEA:15901]
Step 4 of 5: phosphopyruvate hydratase (EC 4.2.1.11). Genes: eno (GA0070604_0807, A0A1C6TU09)
  (2R)-2-phosphoglycerate = phosphoenolpyruvate + H2O [RHEA:10164]
Step 5 of 5: pyruvate kinase (EC 2.7.1.40). Genes: GA0070604_4534 (A0A1C6V5A2)
  pyruvate + ATP = phosphoenolpyruvate + ADP + H(+) [RHEA:18157]

Pathway: glycolysis (carbohydrate degradation) in Micromonospora eburnea.
